Organism: Salinibacter ruber M8, genome GCF_000090405.2 (Other_Bacteria); 30 of 33 orthologous groups of one pathway present.

- RplA, Ribosomal protein L1 (COG0081): SRM_RS10155 (WP_011404505.1, 237 aa)
- RplB, Ribosomal protein L2 (COG0090): SRM_RS06490 (WP_011403798.1, 283 aa)
- RplC, Ribosomal protein L3 (COG0087): SRM_RS06475 (WP_013061613.1, 208 aa)
- RplD, Ribosomal protein L4 (COG0088): SRM_RS06480 (WP_013061614.1, 215 aa)
- RplE, Ribosomal protein L5 (COG0094): SRM_RS06535 (WP_011403807.1, 191 aa)
- RplF, Ribosomal protein L6P/L9E (COG0097): SRM_RS06550 (WP_011403810.1, 184 aa)
- RplI, Ribosomal protein L9 (COG0359): SRM_RS08090 (WP_011404119.1, 149 aa)
- RplJ, Ribosomal protein L10 (COG0244): SRM_RS10150 (WP_011404504.1, 178 aa)
- RplK, Ribosomal protein L11 (COG0080): SRM_RS10160 (WP_013062207.1, 146 aa)
- RplL, Ribosomal protein L7/L12 (COG0222): SRM_RS10145 (WP_011404503.1, 127 aa)
- RplM, Ribosomal protein L13 (COG0102): SRM_RS00920 (WP_013060540.1, 148 aa)
- RplN, Ribosomal protein L14 (COG0093): SRM_RS06525 (WP_011403805.1, 122 aa)
- RplO, Ribosomal protein L15 (COG0200): SRM_RS06565 (WP_013061618.1, 156 aa)
- RplP, Ribosomal protein L16/L10AE (COG0197): SRM_RS06510 (WP_011403802.1, 145 aa)
- RplQ, Ribosomal protein L17 (COG0203): SRM_RS06605 (WP_011403821.1, 197 aa)
- RplR, Ribosomal protein L18 (COG0256): SRM_RS06555 (WP_013061617.1, 119 aa)
- RplS, Ribosomal protein L19 (COG0335): SRM_RS09415 (WP_011404372.1, 118 aa)
- RplT, Ribosomal protein L20 (COG0292): SRM_RS15485 (WP_011405508.1, 115 aa)
- RplU, Ribosomal protein L21 (COG0261): SRM_RS08345 (WP_043552289.1, 135 aa)
- RplV, Ribosomal protein L22 (COG0091): SRM_RS06500 (WP_011403800.1, 121 aa)
- RplW, Ribosomal protein L23 (COG0089): SRM_RS06485 (WP_011403797.1, 99 aa)
- RplX, Ribosomal protein L24 (COG0198): SRM_RS06530 (WP_013061616.1, 123 aa)
- RplY, Ribosomal protein L25 (general stress protein Ctc) (COG1825): SRM_RS05305 (WP_043552063.1, 231 aa)
- RpmA, Ribosomal protein L27 (COG0211): SRM_RS08340 (WP_011404169.1, 86 aa)
- RpmB, Ribosomal protein L28 (COG0227): SRM_RS00835 (WP_011402812.1, 78 aa)
- RpmE, Ribosomal protein L31 (COG0254): SRM_RS07005 (WP_011403916.1, 84 aa)
- RpmF, Ribosomal protein L32 (COG0333): SRM_RS00930 (WP_011402828.1, 65 aa)
- RpmG, Ribosomal protein L33 (COG0267): SRM_RS00840 (WP_011402813.1, 54 aa)
- RpmH, Ribosomal protein L34 (COG0230): SRM_RS01005 (WP_043551668.1, 54 aa)
- RpmI, Ribosomal protein L35 (COG0291): SRM_RS15480 (WP_043552793.1, 65 aa)
Not found in this genome: RpmC (COG0255), RpmD (COG1841), RpmJ (COG0257)

Pathway or system: Ribosome 50S subunit.
